MapMan bin: Lipid metabolism > glycerolipid biosynthesis > diacylglycerol > phosphatidate phosphatase (LPP-beta)
Species: Hordeum vulgare
Database: MapMan bin assignment (PLAZA 5.0)
Identifier: 5.2.2.2
Parent bin: Lipid metabolism > glycerolipid biosynthesis > diacylglycerol

Genes assigned to this bin (1):
- Horvu_MOREX_6H01G377300
